One subsystem of AGORA2 Anaerostipes caccae ERR2221232, a genome-scale metabolic model of Anaerostipes caccae ERR2221232, version 2.01: 10 reactions and 10 genes.

- apoprotein + CoA => acyl carrier protein + H+ + adenosine 3,5-bismonophosphate(4-) in the cytosol. acyl-carrier protein synthase (EC 2.7.8.7), encoded by ERR2221232.contigs.RAST.CDS.2480. MetaNetX MNXR81542.
- 3-methyl-2-oxobutanoate + H2O + 5,10-Methylenetetrahydrofolate => 2-Dehydropantoate + 5,6,7,8-Tetrahydrofolate in the cytosol. 3-methyl-2-oxobutanoate hydroxymethyltransferase (EC 2.1.2.11), encoded by ERR2221232.contigs.RAST.CDS.1205. MetaNetX MNXR3626.
- 2-Dehydropantoate + H+ + NADPH <=> NADP+ + (R)-Pantoate in the cytosol. 2 dehydropantoate 2 reductase (EC 1.1.1.169), encoded by ERR2221232.contigs.RAST.CDS.2345 or (ERR2221232.contigs.RAST.CDS.1593 or ERR2221232.contigs.RAST.CDS.1847). MetaNetX MNXR1788.
- beta-alanine + ATP + (R)-Pantoate => AMP + H+ + (R)-Pantothenate + Diphosphate in the cytosol. pantothenate synthase (EC 6.3.2.1), encoded by ERR2221232.contigs.RAST.CDS.1206. MetaNetX MNXR4088.
- ATP + (R)-Pantothenate => D-4-Phosphopantothenate + ADP + H+ in the cytosol. Pantothenate Kinase (EC 2.7.1.33), encoded by ERR2221232.contigs.RAST.CDS.1008. Rhea 16376; KEGG R03018; MetaNetX MNXR103050.
- D-4-Phosphopantothenate + ATP + L-cysteine => N-((R)-4-Phosphopantothenoyl)-L-cysteine + AMP + H+ + Diphosphate in the cytosol. Phosphopantothenate-Cysteine Ligase (EC 6.3.2.-, 6.3.2.5), encoded by ERR2221232.contigs.RAST.CDS.1208. Rhea 25159; KEGG R04230; MetaNetX MNXR103120.
- N-((R)-4-Phosphopantothenoyl)-L-cysteine + H+ => CO2 + Pantetheine 4-phosphate in the cytosol. Phosphopantothenoylcysteine Decarboxylase (EC 4.1.1.36), encoded by ERR2221232.contigs.RAST.CDS.1208 and ERR2221232.contigs.RAST.CDS.1208. Rhea 16796; KEGG R03269; MetaNetX MNXR103098.
- ATP + H+ + Pantetheine 4-phosphate => Dephospho-CoA + Diphosphate in the cytosol. Phosphopantetheine Adenylyltransferase (Ec 2.7.7.3), encoded by ERR2221232.contigs.RAST.CDS.824. MetaNetX MNXR4514.
- ATP + Dephospho-CoA => ADP + CoA + H+ in the cytosol. Dephospho Coenzyme A Kinase (EC 2.7.1.24), encoded by ERR2221232.contigs.RAST.CDS.1924. Rhea 18248; KEGG R00130; MetaNetX MNXR97762.
- D-4-Phosphopantothenate + CTP + L-cysteine => N-((R)-4-Phosphopantothenoyl)-L-cysteine + CMP + H+ + Diphosphate in the cytosol. (R)-4-Phosphopantothenate:L-Cysteine Ligase Ec:6.3.2.5, encoded by ERR2221232.contigs.RAST.CDS.1208. MetaNetX MNXR4400.

Subsystem: CoA synthesis